A KEGG organism pathway
Organism: Flavobacterium album (Prokaryotes > Bacteria > Bacteroidota > Flavobacterium)
Projected from a reference pathway through KEGG orthologs, so not all of it need apply to this organism.

[Genes]
  HYN59_01065: phosphopyruvate hydratase [K01689; EC 4.2.1.11]
  HYN59_07910: polyribonucleotide nucleotidyltransferase [K00962; EC 2.7.7.8]
  HYN59_00055: RNA helicase [K11927; EC 5.6.2.7]
  HYN59_10625: RNA helicase [K11927; EC 5.6.2.7]
  HYN59_12830: DEAD/DEAH box helicase [K11927; EC 5.6.2.7]
  rnr (HYN59_04535): ribonuclease R [K12573; EC 3.1.13.1]
  HYN59_12570: ATP-dependent RNA helicase [K05592; EC 5.6.2.7]
  HYN59_00535: RecQ family ATP-dependent DNA helicase [K03654; EC 5.6.2.4]
  recQ (HYN59_08470): DNA helicase RecQ [K03654; EC 5.6.2.4]
  HYN59_14365: transcription termination factor Rho [K03628]
  pfkA (HYN59_10505): 6-phosphofructokinase [K00850; EC 2.7.1.11]
  HYN59_10310: molecular chaperone DnaK [K04043]
  groL (HYN59_07985): chaperonin GroEL [K04077; EC 5.6.1.7]
  ppk1 (HYN59_13735): polyphosphate kinase 1 [K00937; EC 2.7.4.1]
  HYN59_17540: tRNA nucleotidyltransferase [K00970; EC 2.7.7.19]

The pathway described above: RNA degradation - Flavobacterium album
KEGG pathway falb03018
Class: Genetic Information Processing > Folding, sorting and degradation
